Regulon: Manes.17G056000 targets
Species: Manihot esculenta
Database: PlantRegMap
Method: promoter scan with the factor's binding motif, no further support

Genes with the motif in their promoter (1013):
Manes.14G094300, Manes.07G133500, Manes.06G057300, Manes.10G045500, Manes.11G083200, Manes.09G044900, Manes.01G150900, Manes.10G093100, Manes.01G251600, Manes.01G033900, Manes.04G121500, Manes.09G170200, Manes.03G146000, Manes.12G039100, Manes.01G021500, Manes.14G124300, Manes.13G039100, Manes.12G149100, Manes.16G079300, Manes.10G017000, Manes.03G016200, Manes.18G098600, Manes.16G094700, Manes.10G082000, Manes.02G055800,
Manes.07G115500, Manes.08G125800, Manes.01G027300, Manes.03G158900, Manes.18G098300, Manes.13G110900, Manes.02G169500, Manes.16G125300, Manes.05G034200, Manes.02G045100, Manes.06G131800, Manes.04G124400, Manes.14G011900, Manes.03G075700, Manes.13G090800, Manes.07G021400, Manes.07G019000, Manes.05G180500, Manes.S012600, Manes.05G068400, Manes.13G026200, Manes.16G124400, Manes.15G033100, Manes.S055700, Manes.16G121300,
Manes.03G173600, Manes.08G114700, Manes.18G139300, Manes.04G148100, Manes.06G128700, Manes.04G106900, Manes.15G110000, Manes.14G090100, Manes.08G082600, Manes.05G028600, Manes.09G186700, Manes.03G007200, Manes.S085900, Manes.06G167800, Manes.03G102800, Manes.02G079100, Manes.13G082400, Manes.13G083600, Manes.05G154700, Manes.04G003900, Manes.03G171900, Manes.02G099300, Manes.01G184300, Manes.06G169800, Manes.17G078600,
Manes.05G043400, Manes.14G140600, Manes.11G075600, Manes.09G103100, Manes.03G031800, Manes.09G061500, Manes.05G125900, Manes.10G018500, Manes.06G130800, Manes.01G073400, Manes.12G033800, Manes.17G117700, Manes.17G073700, Manes.02G223900, Manes.03G040600, Manes.07G090900, Manes.01G117200, Manes.18G105300, Manes.14G053200, Manes.15G039900, Manes.02G111600, Manes.04G045800, Manes.13G116500, Manes.14G021100, Manes.14G017400,
Manes.16G065100, Manes.18G018400, Manes.11G052100, Manes.14G150500, Manes.07G134800, Manes.10G146300, Manes.08G016700, Manes.09G053400, Manes.11G103600, Manes.09G136000, Manes.S076000, Manes.13G142400, Manes.10G120100, Manes.16G122700, Manes.11G086300, Manes.14G037200, Manes.01G001800, Manes.05G011900, Manes.08G078100, Manes.03G047900, Manes.03G121200, Manes.07G061800, Manes.16G091100, Manes.01G152300, Manes.12G020600,
Manes.05G058700, Manes.15G066400, Manes.12G039000, Manes.15G006000, Manes.17G050000, Manes.09G033300, Manes.11G039100, Manes.06G012100, Manes.18G119800, Manes.09G053000, Manes.09G039000, Manes.15G081200, Manes.04G051500, Manes.01G111800, Manes.09G007800, Manes.05G010200, Manes.06G164400, Manes.02G173100, Manes.08G005100, Manes.12G132100, Manes.12G026400, Manes.18G051900, Manes.18G020900, Manes.16G019700, Manes.13G005400,
Manes.01G232100, Manes.13G023400, Manes.15G020300, Manes.06G119800, Manes.15G092600, Manes.10G104500, Manes.14G112100, Manes.01G214300, Manes.05G005100, Manes.04G030400, Manes.03G157700, Manes.15G082500, Manes.13G144000, Manes.08G019300, Manes.05G022300, Manes.04G105900, Manes.16G136200, Manes.18G034800, Manes.06G151300, Manes.12G150900, Manes.12G133200, Manes.02G186800, Manes.14G092800, Manes.S079000, Manes.12G087100,
Manes.06G052400, Manes.15G111700, Manes.07G128100, Manes.05G140300, Manes.17G065200, Manes.17G087000, Manes.02G081400, Manes.03G180900, Manes.14G097800, Manes.14G155500, Manes.S036900, Manes.07G106500, Manes.05G120100, Manes.09G084200, Manes.01G257700, Manes.04G103200, Manes.11G148000, Manes.10G038100, Manes.01G234200, Manes.04G127200, Manes.09G142400, Manes.02G219400, Manes.12G154700, Manes.16G057500, Manes.13G106500,
Manes.12G109000, Manes.14G098600, Manes.04G087400, Manes.07G018600, Manes.12G113800, Manes.09G076400, Manes.01G196600, Manes.08G163600, Manes.08G095100, Manes.03G013300, Manes.13G108400, Manes.01G080100, Manes.13G084900, Manes.13G138100, Manes.06G119400, Manes.07G116500, Manes.07G117900, Manes.05G005900, Manes.07G132900, Manes.14G042400, Manes.15G105400, Manes.11G091200, Manes.08G040600, Manes.16G080900, Manes.05G169700,
Manes.14G112900, Manes.01G265700, Manes.S057800, Manes.15G091900, Manes.04G114800, Manes.02G077300, Manes.17G098200, Manes.12G154200, Manes.14G023600, Manes.01G223100, Manes.06G099300, Manes.01G021400, Manes.05G004200, Manes.04G009300, Manes.17G070200, Manes.01G196700, Manes.15G048400, Manes.03G190800, Manes.18G095900, Manes.03G185400, Manes.06G122700, Manes.13G120800, Manes.03G086800, Manes.S016700, Manes.12G049800,
Manes.14G158900, Manes.05G071500, Manes.10G113200, Manes.11G033700, Manes.08G007100, Manes.15G066500, Manes.15G116500, Manes.18G141100, Manes.15G009900, Manes.06G064700, Manes.S074100, Manes.01G018000, Manes.13G151100, Manes.01G265800, Manes.14G141700, Manes.15G065800, Manes.17G021700, Manes.01G038300, Manes.06G090200, Manes.05G008400, Manes.S018600, Manes.09G076500, Manes.05G052500, Manes.12G146600, Manes.05G057500,
Manes.10G053900, Manes.10G045600, Manes.16G026100, Manes.07G015300, Manes.03G161800, Manes.01G097300, Manes.16G072100, Manes.17G059100, Manes.09G176700, Manes.09G118900, Manes.10G072600, Manes.08G138800, Manes.03G210600, Manes.03G105000, Manes.02G226100, Manes.11G140500, Manes.05G117000, Manes.15G145800, Manes.11G150400, Manes.15G103000, Manes.16G103200, Manes.18G034700, Manes.09G088600, Manes.S066000, Manes.01G211500,
Manes.12G081900, Manes.03G095700, Manes.07G074000, Manes.14G073200, Manes.03G042200, Manes.16G016700, Manes.08G107700, Manes.06G152500, Manes.S096500, Manes.02G104100, Manes.11G108800, Manes.10G145100, Manes.15G181800, Manes.03G055400, Manes.05G149000, Manes.S008400, Manes.02G194700, Manes.09G121900, Manes.03G177800, Manes.14G101300, Manes.18G124800, Manes.01G252200, Manes.04G040300, Manes.02G070900, Manes.04G045500,
Manes.11G053600, Manes.08G123700, Manes.10G089500, Manes.13G137000, Manes.07G066200, Manes.11G121400, Manes.11G161700, Manes.02G182600, Manes.03G159300, Manes.11G080500, Manes.15G098300, Manes.04G157600, Manes.01G053200, Manes.03G146500, Manes.16G089200, Manes.17G062800, Manes.17G029200, Manes.18G123600, Manes.06G113600, Manes.S019500, Manes.04G083900, Manes.S044700, Manes.16G113200, Manes.08G026600, Manes.S026600,
Manes.09G040900, Manes.14G032400, Manes.01G196500, Manes.03G115700, Manes.18G080400, Manes.14G159800, Manes.08G126800, Manes.09G031200, Manes.10G148900, Manes.02G209900, Manes.07G074100, Manes.15G003900, Manes.14G023100, Manes.07G030200, Manes.01G256100, Manes.07G103100, Manes.05G125300, Manes.15G149800, Manes.05G176800, Manes.09G025300, Manes.15G170400, Manes.09G149600, Manes.01G164000, Manes.06G079900, Manes.07G115600,
Manes.04G047700, Manes.12G037400, Manes.10G085500, Manes.18G029600, Manes.02G173400, Manes.07G002600, Manes.02G095200, Manes.S111200, Manes.03G059000, Manes.13G151700, Manes.06G151800, Manes.12G128200, Manes.04G014500, Manes.11G095300, Manes.11G077200, Manes.12G144400, Manes.14G070400, Manes.12G091000, Manes.04G140500, Manes.18G115600, Manes.13G063400, Manes.18G002800, Manes.18G092500, Manes.12G120800, Manes.14G023900,
Manes.13G151600, Manes.12G094200, Manes.06G127300, Manes.07G077200, Manes.13G132000, Manes.14G082300, Manes.09G041700, Manes.08G085400, Manes.06G124000, Manes.06G139900, Manes.03G135700, Manes.14G009900, Manes.06G061500, Manes.12G012900, Manes.07G052300, Manes.11G056000, Manes.11G124100, Manes.08G168200, Manes.01G203000, Manes.13G090900, Manes.05G117100, Manes.14G027400, Manes.03G044600, Manes.01G005000, Manes.03G062600,
Manes.15G031900, Manes.11G139600, Manes.02G023300, Manes.11G157200, Manes.07G005200, Manes.15G191300, Manes.11G134600, Manes.15G058100, Manes.13G070400, Manes.11G070200, Manes.01G046200, Manes.07G054400, Manes.02G108900, Manes.06G103100, Manes.03G070200, Manes.09G138600, Manes.02G026500, Manes.16G110100, Manes.10G001600, Manes.09G092900, Manes.09G026400, Manes.04G144600, Manes.08G123000, Manes.05G196300, Manes.08G093000,
Manes.02G176500, Manes.10G001500, Manes.02G171400, Manes.07G059800, Manes.05G116400, Manes.17G059300, Manes.01G156400, Manes.05G189900, Manes.12G118700, Manes.16G065400, Manes.15G144500, Manes.01G260900, Manes.17G109200, Manes.06G029300, Manes.15G112100, Manes.01G072300, Manes.02G067900, Manes.13G122600, Manes.13G100500, Manes.15G026400, Manes.12G108500, Manes.05G170400, Manes.04G076900, Manes.02G128700, Manes.09G114200,
Manes.03G162000, Manes.11G150000, Manes.17G080100, Manes.02G114100, Manes.17G036900, Manes.12G131800, Manes.15G141000, Manes.S054500, Manes.16G028500, Manes.06G110500, Manes.02G111700, Manes.16G130700, Manes.01G039000, Manes.04G164500, Manes.17G087500, Manes.05G166100, Manes.02G118300, Manes.18G008400, Manes.08G111300, Manes.02G024800, Manes.03G040400, Manes.01G170800, Manes.12G138400, Manes.14G037500, Manes.13G043800,
Manes.02G138800, Manes.18G083700, Manes.02G038600, Manes.12G041300, Manes.04G057300, Manes.15G034600, Manes.S029400, Manes.03G023800, Manes.05G058800, Manes.08G058900, Manes.15G055000, Manes.06G172100, Manes.02G024900, Manes.16G058300, Manes.02G017400, Manes.01G241400, Manes.16G093500, Manes.08G053600, Manes.11G114500, Manes.09G040500, Manes.16G097600, Manes.01G274300, Manes.06G172900, Manes.07G015000, Manes.18G109100,
Manes.09G075000, Manes.01G067600, Manes.01G029700, Manes.05G095600, Manes.17G104200, Manes.05G024300, Manes.13G015500, Manes.12G003900, Manes.01G193100, Manes.03G189500, Manes.06G094100, Manes.02G154300, Manes.01G177300, Manes.01G248500, Manes.13G047500, Manes.12G043400, Manes.16G088900, Manes.13G137200, Manes.11G086800, Manes.05G155300, Manes.01G223700, Manes.14G141000, Manes.02G216100, Manes.12G007000, Manes.01G118600,
Manes.06G036700, Manes.12G026300, Manes.14G154000, Manes.17G031000, Manes.02G206400, Manes.15G144400, Manes.S045800, Manes.02G041200, Manes.10G119200, Manes.01G154200, Manes.03G117800, Manes.02G120300, Manes.08G020100, Manes.04G019000, Manes.15G158500, Manes.15G189700, Manes.11G060700, Manes.16G071200, Manes.10G085700, Manes.09G170100, Manes.06G035200, Manes.03G181400, Manes.05G008500, Manes.02G104900, Manes.12G011700,
Manes.11G163200, Manes.08G156600, Manes.18G036100, Manes.12G019700, Manes.01G181600, Manes.11G043600, Manes.11G045800, Manes.11G120200, Manes.01G088100, Manes.03G147100, Manes.04G144200, Manes.12G056800, Manes.09G079000, Manes.02G091600, Manes.10G060300, Manes.16G112700, Manes.15G185400, Manes.08G152000, Manes.15G152300, Manes.03G084000, Manes.11G158700, Manes.11G030100, Manes.14G053000, Manes.15G095900, Manes.01G085900,
Manes.10G075100, Manes.10G007200, Manes.15G022100, Manes.09G088800, Manes.07G104400, Manes.10G032300, Manes.17G024300, Manes.08G012800, Manes.08G106200, Manes.10G142500, Manes.01G051500, Manes.16G025800, Manes.17G070800, Manes.10G090800, Manes.11G143400, Manes.10G089100, Manes.12G043200, Manes.02G182700, Manes.08G093600, Manes.10G078300, Manes.13G043500, Manes.14G002700, Manes.09G149000, Manes.10G119300, Manes.06G033600,
Manes.06G151200, Manes.06G120900, Manes.09G179700, Manes.06G116500, Manes.06G161200, Manes.10G033700, Manes.16G103900, Manes.03G113900, Manes.01G017800, Manes.08G088400, Manes.12G012600, Manes.11G039900, Manes.01G163200, Manes.07G087500, Manes.02G173600, Manes.15G155300, Manes.14G007400, Manes.16G060700, Manes.13G129500, Manes.06G131400, Manes.01G153400, Manes.10G016900, Manes.12G066300, Manes.S108300, Manes.08G138300,
Manes.07G078200, Manes.16G111500, Manes.16G111300, Manes.05G169800, Manes.09G114100, Manes.13G154400, Manes.05G024900, Manes.04G090200, Manes.01G244500, Manes.15G001700, Manes.15G025200, Manes.09G031800, Manes.06G149900, Manes.02G027200, Manes.S038500, Manes.05G110300, Manes.05G099100, Manes.06G134600, Manes.17G085300, Manes.17G005700, Manes.02G061800, Manes.01G223000, Manes.02G151400, Manes.17G105500, Manes.06G112200,
Manes.16G112800, Manes.15G181400, Manes.13G116300, Manes.01G008200, Manes.18G117700, Manes.08G020600, Manes.14G173000, Manes.14G136100, Manes.07G110200, Manes.03G055300, Manes.11G039000, Manes.15G120600, Manes.06G163900, Manes.01G202900, Manes.09G154600, Manes.08G079400, Manes.04G111900, Manes.09G091900, Manes.02G126800, Manes.02G216700, Manes.13G049500, Manes.07G065100, Manes.02G108500, Manes.14G051400, Manes.01G020800,
Manes.05G197400, Manes.09G059300, Manes.12G088600, Manes.18G042600, Manes.15G169600, Manes.S030100, Manes.10G059100, Manes.16G070700, Manes.09G173200, Manes.09G074300, Manes.03G191800, Manes.08G072000, Manes.05G138300, Manes.09G096300, Manes.12G023800, Manes.01G060600, Manes.18G037800, Manes.13G015700, Manes.18G002000, Manes.13G012900, Manes.18G120700, Manes.18G056400, Manes.S046000, Manes.15G134600, Manes.13G108200,
Manes.04G035600, Manes.05G050300, Manes.07G023400, Manes.12G092400, Manes.15G157300, Manes.14G135900, Manes.01G066800, Manes.17G061900, Manes.02G062700, Manes.14G155400, Manes.01G139100, Manes.02G024200, Manes.15G146200, Manes.17G054700, Manes.11G123100, Manes.18G009000, Manes.08G074400, Manes.06G164100, Manes.03G150200, Manes.04G146600, Manes.02G169300, Manes.15G000600, Manes.05G184500, Manes.02G073900, Manes.13G073700,
Manes.01G133200, Manes.S084500, Manes.S070700, Manes.05G058100, Manes.12G136800, Manes.01G177900, Manes.S103800, Manes.10G134800, Manes.18G003300, Manes.03G018100, Manes.09G117500, Manes.18G024000, Manes.15G097700, Manes.16G110300, Manes.05G207200, Manes.13G055100, Manes.06G055500, Manes.04G145600, Manes.04G165400, Manes.01G046700, Manes.08G060400, Manes.06G016300, Manes.13G027000, Manes.14G028200, Manes.11G100400,
Manes.10G058200, Manes.12G095000, Manes.15G179500, Manes.01G194200, Manes.11G043100, Manes.16G061000, Manes.01G135000, Manes.03G022000, Manes.11G036000, Manes.02G189100, Manes.15G036300, Manes.17G006900, Manes.09G008200, Manes.02G038500, Manes.14G155600, Manes.13G149900, Manes.S001600, Manes.03G012700, Manes.01G104400, Manes.01G097100, Manes.15G032400, Manes.09G187100, Manes.02G062800, Manes.04G022900, Manes.S091200,
Manes.17G001200, Manes.13G098400, Manes.08G161700, Manes.12G036500, Manes.12G140700, Manes.S047100, Manes.03G140200, Manes.09G026600, Manes.14G062600, Manes.15G163300, Manes.01G086000, Manes.15G033300, Manes.14G118700, Manes.S075200, Manes.07G094000, Manes.05G105300, Manes.15G029000, Manes.12G069500, Manes.05G127800, Manes.03G025100, Manes.11G149500, Manes.11G108500, Manes.03G108300, Manes.02G103900, Manes.05G136600,
Manes.15G097600, Manes.16G023700, Manes.01G264000, Manes.18G066100, Manes.15G038000, Manes.05G083100, Manes.18G018900, Manes.11G074700, Manes.09G066300, Manes.05G195300, Manes.S109400, Manes.04G035100, Manes.01G013500, Manes.17G100500, Manes.11G016800, Manes.06G163000, Manes.12G025200, Manes.12G082300, Manes.04G107000, Manes.09G176600, Manes.12G035300, Manes.03G109000, Manes.02G044900, Manes.09G046600, Manes.18G126800,
Manes.08G036300, Manes.11G145500, Manes.18G066700, Manes.11G017500, Manes.15G130900, Manes.01G068000, Manes.04G109800, Manes.04G106800, Manes.10G150600, Manes.02G176000, Manes.12G054000, Manes.07G034100, Manes.04G033000, Manes.01G088300, Manes.02G116000, Manes.12G153700, Manes.14G030300, Manes.15G151500, Manes.02G086000, Manes.02G090900, Manes.01G184500, Manes.07G111200, Manes.08G162900, Manes.10G042700, Manes.03G151300,
Manes.06G061900, Manes.08G133700, Manes.05G125800, Manes.11G084600, Manes.15G010400, Manes.09G147600, Manes.09G105900, Manes.06G123400, Manes.02G133100, Manes.03G173500, Manes.17G120900, Manes.06G037700, Manes.12G122700, Manes.12G032700, Manes.03G085400, Manes.03G095400, Manes.17G094600, Manes.02G174200, Manes.06G111000, Manes.14G004700, Manes.02G170400, Manes.07G024000, Manes.03G011700, Manes.04G151300, Manes.05G181900,
Manes.06G164200, Manes.04G043100, Manes.16G024900, Manes.05G199800, Manes.03G117600, Manes.14G172000, Manes.14G027100, Manes.08G022600, Manes.09G113800, Manes.03G156800, Manes.05G167100, Manes.16G125800, Manes.09G083800, Manes.02G126000, Manes.02G181000, Manes.10G085300, Manes.01G059400, Manes.03G118900, Manes.17G026700, Manes.18G057500, Manes.13G129400, Manes.03G042700, Manes.02G170500, Manes.14G082200, Manes.08G053300,
Manes.04G144100, Manes.14G003100, Manes.09G152700, Manes.01G011600, Manes.05G016400, Manes.09G066900, Manes.01G108000, Manes.18G084400, Manes.S076400, Manes.04G113000, Manes.05G190100, Manes.17G053900, Manes.S073300, Manes.11G131500, Manes.14G126800, Manes.11G119400, Manes.15G029800, Manes.11G048800, Manes.01G220900, Manes.02G190300, Manes.10G093500, Manes.08G121900, Manes.02G183900, Manes.11G152800, Manes.09G045000,
Manes.16G084200, Manes.11G011100, Manes.01G232800, Manes.11G118400, Manes.04G126900, Manes.11G005600, Manes.11G101200, Manes.18G141300, Manes.14G065900, Manes.02G050100, Manes.01G116400, Manes.06G097400, Manes.05G141100, Manes.03G202100, Manes.18G120600, Manes.16G017600, Manes.08G018900, Manes.16G024000, Manes.14G043000, Manes.12G116600, Manes.09G139600, Manes.18G043200, Manes.13G066400, Manes.06G062700, Manes.11G143600,
Manes.16G052200, Manes.11G120300, Manes.15G132600, Manes.01G164100, Manes.14G065100, Manes.03G042000, Manes.03G031900, Manes.05G066400, Manes.09G132600, Manes.16G043800, Manes.16G004300, Manes.11G078300, Manes.02G135700, Manes.11G000900, Manes.12G076000, Manes.06G110900, Manes.09G064900, Manes.01G272300, Manes.13G130200, Manes.04G102300, Manes.16G024500, Manes.05G104200, Manes.01G042700, Manes.15G095600, Manes.14G101900,
Manes.05G208500, Manes.05G141400, Manes.05G154900, Manes.06G157100, Manes.10G037300, Manes.13G010600, Manes.01G046400, Manes.16G118700, Manes.16G118900, Manes.01G209100, Manes.05G063900, Manes.02G219500, Manes.04G132400
